Organism: Guyparkeria halophila. Proteins placed by automatic annotation (unreviewed entries).

Sub-pathway: 5-aminolevulinate from L-glutamyl-tRNA(Glu)
Step 1 of 2: glutamyl-tRNA reductase (EC 1.2.1.70). Genes: hemA (GM160_06730, A0A6I6CW70)
  (S)-4-amino-5-oxopentanoate + tRNA(Glu) + NADP(+) = L-glutamyl-tRNA(Glu) + NADPH + H(+) [RHEA:12344]
Step 2 of 2: glutamate-1-semialdehyde 2,1-aminomutase (EC 5.4.3.8). Genes: hemL (GM160_06940, A0A6I6D3X4)
  (S)-4-amino-5-oxopentanoate = 5-aminolevulinate [RHEA:14265]

Sub-pathway: coproporphyrinogen-III from 5-aminolevulinate
Step 1 of 4: porphobilinogen synthase (EC 4.2.1.24). Genes: hemB (GM160_03260, A0A6I6CXA8)
  2 5-aminolevulinate = porphobilinogen + 2 H2O + H(+) [RHEA:24064]
Step 2 of 4: hydroxymethylbilane synthase (EC 2.5.1.61). Genes: hemC (GM160_00250, A0A6I6D118)
  4 porphobilinogen + H2O = hydroxymethylbilane + 4 NH4(+) [RHEA:13185]
Step 3 of 4: uroporphyrinogen-III synthase (EC 4.2.1.75). Genes: GM160_00255 (A0A6I6CZJ2)
  hydroxymethylbilane = uroporphyrinogen III + H2O [RHEA:18965]
Step 4 of 4: uroporphyrinogen decarboxylase (EC 4.1.1.37). Genes: hemE (GM160_02195, A0A6I6CTL1)
  uroporphyrinogen III + 4 H(+) = coproporphyrinogen III + 4 CO2 [RHEA:19865]

Sub-pathway: protoporphyrinogen-IX from coproporphyrinogen-III (AdoMet route)
Step 1 of 1: coproporphyrinogen dehydrogenase (EC 1.3.98.3). Genes: hemN (GM160_03525, A0A6I6CZG0)
  coproporphyrinogen III + 2 S-adenosyl-L-methionine = protoporphyrinogen IX + 2 5'-deoxyadenosine + 2 L-methionine + 2 CO2 [RHEA:15425]

Sub-pathway: protoporphyrinogen-IX from coproporphyrinogen-III (O2 route)
Step 1 of 1: coproporphyrinogen oxidase (EC 1.3.3.3). Genes: hemF (GM160_01275, A0A6I6D0Q4)
  coproporphyrinogen III + O2 + 2 H(+) = protoporphyrinogen IX + 2 CO2 + 2 H2O [RHEA:18257]

Pathway: protoporphyrin-IX biosynthesis (porphyrin-containing compound metabolism) in Guyparkeria halophila.
